# Two-component system - Sulfurimonas lithotrophica
KEGG pathway sulg02020
Organism: Sulfurimonas lithotrophica (Prokaryotes > Bacteria > Campylobacterota > Sulfurimonas)
Projected from a reference pathway through KEGG orthologs, so not all of it need apply to this organism.
Class: Environmental Information Processing > Signal transduction

Two-component signal transduction systems enable bacteria to sense, respond, and adapt to changes in their environment or in their intracellular state. Each two-component system consists of a sensor protein-histidine kinase (HK) and a response regulator (RR). In the prototypical two-component pathway, the sensor HK phosphorylates its own conserved His residue in response to a signal(s) in the environment. Subsequently, the phosphoryl group of HK is transferred onto a specific Asp residue on the RR. The activated RR can then effect changes in cellular physiology, often by regulating gene expression. Two-component pathways thus often enable cells to sense and respond to stimuli by inducing changes in transcription.

## Interactions and regulation (reference wiring, genes placed by orthology)
Key: -> activation, -| inhibition, => induced expression, =| repressed expression, --- binding, -+- dissociation, ..> indirect effect, -/- lost interaction, ... state change.
FJR48_03645 [glnD] -> FJR48_03215 [glnB]/FJR48_03250 [glnB]/FJR48_03615 [glnB]
Hydrogen is linked to FJR48_04195 [hupU] (relation type not given)
the complex of FJR48_08410 [cheA] + FJR48_00535 [mcp] group (FJR48_00535 [mcp], FJR48_03955 [mcp], FJR48_04800 [mcp], FJR48_06565 [mcp], FJR48_08040 [mcp], FJR48_10180 [mcp]) + FJR48_08405 [cheW] -> FJR48_01905 [cheY]; FJR48_08095 [cheB]; FJR48_06900 [cheV]/FJR48_08415 [cheV] (phosphorylation)
FJR48_08095 [cheB] -| FJR48_00535 [mcp] group (demethylation)
FJR48_08090 [cheR] -> FJR48_00535 [mcp] group (methylation)

## Genes
FJR48_08495: response regulator transcription factor [K07658]
pstS (FJR48_10690): phosphate ABC transporter substrate-binding protein PstS [K02040]
FJR48_00035: Do family serine endopeptidase [K04771; EC 3.4.21.107]
FJR48_11550: TolC family protein [K07796]
FJR48_11555: efflux RND transporter periplasmic adaptor subunit [K07798]
FJR48_11560: efflux RND transporter permease subunit [K07787]
FJR48_00790: flagellin [K02406]
FJR48_00795: flagellin [K02406]
FJR48_00800: flagellin [K02406]
FJR48_08280: RNA polymerase sigma factor FliA [K02405]
FJR48_05480: motility protein
dnaA (FJR48_00005): chromosomal replication initiator protein DnaA [K02313]
FJR48_05660: CoA ester lyase [K01644; EC 4.1.3.34]
csrA (FJR48_02980): carbon storage regulator CsrA [K03563]
FJR48_03645: HD domain-containing protein [K00990; EC 2.7.7.59]
FJR48_03215: P-II family nitrogen regulator [K04751]
FJR48_03250: P-II family nitrogen regulator [K04751]
FJR48_03615: P-II family nitrogen regulator [K04751]
glnA (FJR48_03220): type I glutamate--ammonia ligase [K01915; EC 6.3.1.2]
glnA (FJR48_10725): type I glutamate--ammonia ligase [K01915; EC 6.3.1.2]
FJR48_03445: AAA domain-containing protein [K02584]
FJR48_03270: RNA polymerase factor sigma-54 [K03092]
FJR48_06220: RNA polymerase factor sigma-54 [K03092]
FJR48_04195: hydrogenase [K23548; EC 1.12.99.6]
FJR48_04215: Ni/Fe hydrogenase [K03620]
FJR48_08090: protein-glutamate O-methyltransferase CheR [K00575; EC 2.1.1.80]
FJR48_00535: methyl-accepting chemotaxis protein [K03406]
FJR48_03955: methyl-accepting chemotaxis protein [K03406]
FJR48_04800: methyl-accepting chemotaxis protein [K03406]
FJR48_06565: HAMP domain-containing protein [K03406]
FJR48_08040: chemotaxis protein [K03406]
FJR48_10180: hypothetical protein [K03406]
FJR48_08405: chemotaxis protein CheW [K03408]
FJR48_08410: hybrid sensor histidine kinase/response regulator [K03407; EC 2.7.13.3]
FJR48_01905: response regulator [K03413]
FJR48_08095: chemotaxis protein CheB [K03412; EC 3.1.1.61, 3.5.1.44]
FJR48_06900: chemotaxis protein CheV [K03415]
FJR48_08415: chemotaxis protein CheV [K03415]
FJR48_05895: C4-dicarboxylate ABC transporter [K11688]
FJR48_06580: TRAP transporter small permease subunit [K11689]
FJR48_06575: TRAP transporter large permease subunit [K11690]
FJR48_01525: Crp/Fnr family transcriptional regulator [K10914]
FJR48_00620: glutaminase [K01425; EC 3.5.1.2]
petA (FJR48_11135): ubiquinol-cytochrome c reductase iron-sulfur subunit [K00411; EC 7.1.1.8]
FJR48_11130: cytochrome bc complex cytochrome b subunit [K00412]
FJR48_11125: cytochrome c1 [K00413]
FJR48_02155: c-type cytochrome [K08738]
FJR48_02455: cytochrome [K08738]
